Organism: Cohnella endophytica. Proteins placed by automatic annotation (unreviewed entries).

Sub-pathway: heme O from protoheme
Step 1 of 1: heme o synthase (EC 2.5.1.141). Genes: ctaB (D7Z26_05595, A0A494Y6C3)
  heme b + (2E,6E)-farnesyl diphosphate + H2O = Fe(II)-heme o + diphosphate [RHEA:28070]

Pathway: heme O biosynthesis (porphyrin-containing compound metabolism) in Cohnella endophytica.
